Phosphatidylethanolamine biosynthesis in Cetobacterium ceti

Class: Phospholipid metabolism. Proteins placed by automatic annotation (unreviewed entries).

Sub-pathway: phosphatidylethanolamine from CDP-diacylglycerol
Step 2 of 2: phosphatidylserine decarboxylase (EC 4.1.1.65). Genes: psd (SAMN02745174_00238, A0A1T4K148)
  a 1,2-diacyl-sn-glycero-3-phospho-L-serine + H(+) = a 1,2-diacyl-sn-glycero-3-phosphoethanolamine + CO2 [RHEA:20828]
